EMBL GEMs Psychroserpens jangbogonensis PAMC 27130: Folate biosynthesis
Organism: Psychroserpens jangbogonensis PAMC 27130
3 reactions and 2 genes.
The model file names no subsystems; reactions are grouped by the subsystem or pathway that their identifiers have in BiGG, VMH, KEGG or MetaCyc, so a group may be only a fragment of its pathway.

- Dihydroneopterin -> Glycolaldehyde + 2 Amino 4 hydroxy 6 hydroxymethyl 7 8 dihydropteridine in the cytosol. Dihydroneopterin aldolase, encoded by WP_033959501.1.
- 4-Aminobenzoate + 2 Amino 4 hydroxy 6 hydroxymethyl 7 8 dihydropteridine -> Dihydropteroate + H2O in the cytosol. Dihydropteroate synthase, encoded by WP_052172371.1.
- Chorismate + Ammonium -> 4-amino-4-deoxychorismate + H2O in the cytosol. PABB (EC 2.6.1.85), no gene assigned.

Genes: WP_033959501.1, WP_052172371.1